Organism: Montanilutibacter psychrotolerans. Proteins placed by automatic annotation (unreviewed entries).

Sub-pathway: 5-aminolevulinate from L-glutamyl-tRNA(Glu)
Step 1 of 2: glutamyl-tRNA reductase (EC 1.2.1.70). Genes: hemA (EER27_06825, A0A3M8SXC5)
  (S)-4-amino-5-oxopentanoate + tRNA(Glu) + NADP(+) = L-glutamyl-tRNA(Glu) + NADPH + H(+) [RHEA:12344]
Step 2 of 2: glutamate-1-semialdehyde 2,1-aminomutase (EC 5.4.3.8). Genes: hemL (EER27_15725, A0A3M8SKL3)
  (S)-4-amino-5-oxopentanoate = 5-aminolevulinate [RHEA:14265]

Sub-pathway: coproporphyrinogen-III from 5-aminolevulinate
Step 1 of 4: porphobilinogen synthase (EC 4.2.1.24). Genes: hemB (EER27_10710, A0A3M8SSQ5)
  2 5-aminolevulinate = porphobilinogen + 2 H2O + H(+) [RHEA:24064]
Step 2 of 4: hydroxymethylbilane synthase (EC 2.5.1.61). Genes: hemC (EER27_08840, A0A3M8SYY1)
  4 porphobilinogen + H2O = hydroxymethylbilane + 4 NH4(+) [RHEA:13185]
Step 3 of 4: uroporphyrinogen-III synthase (EC 4.2.1.75). Genes: EER27_09415 (A0A3M8SRE9)
  hydroxymethylbilane = uroporphyrinogen III + H2O [RHEA:18965]
Step 4 of 4: uroporphyrinogen decarboxylase (EC 4.1.1.37). Genes: hemE (EER27_00850, A0A3M8T2Q9)
  uroporphyrinogen III + 4 H(+) = coproporphyrinogen III + 4 CO2 [RHEA:19865]

Sub-pathway: protoporphyrinogen-IX from coproporphyrinogen-III (O2 route)
Step 1 of 1: coproporphyrinogen oxidase (EC 1.3.3.3). Genes: hemF (EER27_14515, A0A3M8SUF9)
  coproporphyrinogen III + O2 + 2 H(+) = protoporphyrinogen IX + 2 CO2 + 2 H2O [RHEA:18257]

Sub-pathway: protoporphyrin-IX from protoporphyrinogen-IX
Step 1 of 1. Genes: EER27_13965 (A0A3M8SMT4)
  protoporphyrinogen IX + 3 A = protoporphyrin IX + 3 AH2 [RHEA:62000]

Pathway: protoporphyrin-IX biosynthesis (porphyrin-containing compound metabolism) in Montanilutibacter psychrotolerans.
